β-caryophyllene biosynthesis

Organism: Zea mays CML333
Source: MaizeGDB_E2P2_CML333 E2P2 pathway table (computationally predicted pathway/genome database)

Identifier: PWY-6275
Pathway class: Sesquiterpenoid Biosynthesis
Linked pathways: (2E,6E)-farnesyl diphosphate -> trans, trans-farnesyl diphosphate biosynthesis
Evidence in the reference record: experimental
References: PMID 18574142

Summary (from the reference record of this pathway):
beta-caryophyllene is bicyclic sesquiterpenoid found in the essential oils of Cannabis sativa, Clove and rosemary. The beta-caryophyllene is the first dietary cannabinoid approved by FDA. It selectively binds to the cannabinoid receptor type 1 (CB1) and (CB2). It is used in the treatment regimens of inflamation, pain, osteoporosis and atheroscelerosis [PMID 18574142]. (E)-BCP is identified as a functional nonpsychoactive CB2 receptor ligand in foodstuff and as a macrocyclic antiinflammatory cannabinoid in Cannabis [PMID 18574142]. As a component of clove oil extracted from syzigium, used in herbal medicine to treat pain, it is shown to posses aneasthetic activity [PMID 11482764]. Since it is extensively used as a fragrance chemical in food and cosmetics, its allergen potential was evaluated and shown that it rapidly oxidizes upon exposure to air and the caryophyllene oxide can be a mild skin allergen [PMID 16226832]. The enzyme that catalyzes the cyclization of FPP to form beta-caryophyllene has been characterized from a number of plant species included maize where it has been shown that this trait was lost and regained during cycles of domestication [PMID 18296628].

Reaction steps:
1. (2E,6E)-farnesyl diphosphate => (-)-β-elemene + diphosphate (EC 4.2.3; RXN-8432)
   no enzyme is linked to this step in the database
2. (2E,6E)-farnesyl diphosphate => α-humulene + diphosphate (EC 4.2.3.104; RXN-8415)
   enzyme: alpha-humulene synthase, encoded by Zm00026ab016830, Zm00026ab017200, Zm00026ab041100, Zm00026ab089820, Zm00026ab281470, Zm00026ab377230, Zm00026ab416840
3. (2E,6E)-farnesyl diphosphate => (-)-β-caryophyllene + diphosphate (EC 4.2.3.57; RXN-8414)
   enzyme: (-)-beta-caryophyllene synthase, encoded by Zm00026ab016830, Zm00026ab017200, Zm00026ab041100, Zm00026ab089820, Zm00026ab281470, Zm00026ab377230, Zm00026ab415690, Zm00026ab416840, Zm00026ab419550
   follows step 1

Genes (9): Zm00026ab016830, Zm00026ab017200, Zm00026ab041100, Zm00026ab089820, Zm00026ab281470, Zm00026ab377230, Zm00026ab416840, Zm00026ab415690, Zm00026ab419550
